L-histidine biosynthesis in Alcanivorax borkumensis SK2

Class: Amino-acid biosynthesis. Proteins placed by automatic annotation (unreviewed entries).

Sub-pathway: L-histidine from 5-phospho-alpha-D-ribose 1-diphosphate
Step 5 of 9: imidazole glycerol-phosphate synthase (EC 4.3.2.10); glutaminase (EC 3.5.1.2). Genes: hisH (ABO_2280, Q0VM70)
  5-[(5-phospho-1-deoxy-D-ribulos-1-ylimino)methylamino]-1-(5-phospho-beta-D-ribosyl)imidazole-4-carboxamide + L-glutamine = D-erythro-1-(imidazol-4-yl)glycerol 3-phosphate + 5-amino-1-(5-phospho-beta-D-ribosyl)imidazole-4-carboxamide + L-glutamate + H(+) [RHEA:24793]
  L-glutamine + H2O = L-glutamate + NH4(+) [RHEA:15889]
Step 7 of 9: histidinol-phosphate transaminase (EC 2.6.1.9). Genes: hisC-2 (ABO_1748, Q0VNQ2), hisC-1 (ABO_0563, Q0VS37)
  L-histidinol phosphate + 2-oxoglutarate = 3-(imidazol-4-yl)-2-oxopropyl phosphate + L-glutamate [RHEA:23744]
Step 9 of 9: histidinol dehydrogenase (EC 1.1.1.23). Genes: hisD (ABO_0562, Q0VS38)
  L-histidinol + 2 NAD(+) + H2O = L-histidine + 2 NADH + 3 H(+) [RHEA:20641]

Not placed at a step:
Other members. Genes: hisZ (ABO_2198, Q0VMF2)
